Gut microbiome atlas model msp_1210: Reactions with no subsystem (part 1 of 2)
Organism: unclassified Clostridiales 1 (metagenomic species pangenome msp_1210)
352 reactions.

- Phosphate + PPi → H2O + Triphosphate in the cytosol. Triphosphate phosphohydrolase (EC 3.6.1.25, 3.6.1.1), no gene assigned.
- AMP + H+ + Triphosphate ⇌ ADP + PPi in the cytosol. adenylate kinase (Inorganic triphosphate) (EC 2.7.4.3), no gene assigned.
- NH3 + S-Inosyl-L-homocysteine → H2O + S-Adenosyl-homocysteine + H+ in the cytosol. S-Adenosyl-L-homocysteine aminohydrolase (EC 3.5.4.28), no gene assigned.
- 2 S-Adenosyl-L-methionine + UroporphyrinogenIII ⇌ 2 S-Adenosyl-homocysteine + 4 H+ + Sirohydrochlorin in the cytosol. uroporphyrinogen methyltransferase (EC 2.1.1.107), no gene assigned.
- Fe2+ + Sirohydrochlorin ⇌ 2 H+ + Siroheme in the cytosol. sirohydrochlorin ferrochelatase, no gene assigned.
- 54.613 H2O + 59.98 ATP + 0.001787 NAD + 4.5e-05 NADH + 0.000335 NADPH + 0.000112 NADP + 0.000168 CoA + 0.01128 NH3 + 0.000223 FAD + 0.000223 Pyridoxal phosphate + 0.000223 S-Adenosyl-L-methionine + 0.000279 Acetyl-CoA + 0.2557 L-Glutamate + 0.000223 Heme + 0.003008 Mn2+ + 0.5953 Glycine + 0.003008 Zn2+ + 0.4991 L-Alanine + 0.2091 GTP + 0.3334 L-Lysine + 0.2342 L-Aspartate + 0.000223 GSH + 0.00376 Sulfate + 0.2874 L-Arginine + 0.1298 CTP + 0.2557 L-Glutamine + 0.2097 L-Serine + 0.000223 TPP + 0.003008 Cu2+ + 0.1493 L-Methionine + 0.1401 UTP + 0.004512 Ca2+ + 0.05523 L-Tryptophan + 0.18 L-Phenylalanine + 0.134 L-Tyrosine + 3.1e-05 Malonyl-CoA + 9.8e-05 Succinyl-CoA + 0.08899 L-Cysteine + 0.000223 Tetrahydrofolate + 0.004512 Cl- + 0.4378 L-Leucine + 0.02481 dATP + 0.03327 Putrescine + 0.0921 L-Histidine + 0.000223 5-10-Methylenetetrahydrofolate + 0.2148 L-Proline + 0.2342 L-Asparagine + 0.003008 Co2+ + 0.4119 L-Valine + 0.2465 L-Threonine + 0.000223 10-Formyltetrahydrofolate + 0.000223 Chorismate + 0.000223 Riboflavin + 0.02561 dGTP + 0.007519 Mg + 0.006744 Spermidine + 0.2823 L-Isoleucine + 0.000223 5-Methyltetrahydrofolate + 0.02561 dCTP + 0.02481 TTP + 0.000223 Siroheme + 5.5e-05 Bactoprenyl diphosphate + 0.006767 Fe2+ + 0.006767 fe3 + 0.001345 two linked disacharide tripeptide murein units (uncrosslinked, middle of chain) + 0.000605 two disacharide linked murein units, tripeptide crosslinked tetrapeptide (A2pm->D-ala) (middle of chain) + 0.005381 two linked disacharide tetrapeptide murein units (uncrosslinked, middle of chain) + 0.005448 two disacharide linked murein units, tetrapeptide corsslinked tetrapeptide (A2pm->D-ala) (middle of chain) + 0.000673 three disacharide linked murein units (tetrapeptide crosslinked tetrapeptide (A2pm->D-ala) & tetrapeptide corsslinked tetrapeptide (A2pm->D-ala)) (middle of chain) → 59.81 ADP + 58.8062 Phosphate + 0.7498 PPi + 59.81 H+ + Biomass in the cytosol. Biomass_Bacteria, no gene assigned.
- ATP + D-Fructose → ADP + D-fructose-6-phosphate in the cytosol. ATP:D-fructose 6-phosphotransferase (EC 2.7.1.1, 2.7.1.4), no gene assigned.
- PPi + D-fructose-6-phosphate → Phosphate + H+ + D-fructose-1,6-bisphosphate in the cytosol. Pyrophosphate:D-fructose-6-phosphate 1-phosphotransferase (EC 2.7.1.90), no gene assigned.
- CTP + D-fructose-6-phosphate → CDP + D-fructose-1,6-bisphosphate in the cytosol. CTP:D-fructose-6-phosphate 1-phosphotransferase (EC 2.7.1.11), no gene assigned.
- Phosphoenolpyruvate + CDP → Pyruvate + CTP in the cytosol. CTP:pyruvate O2-phosphotransferase (EC 2.7.1.40), no gene assigned.
- TPP + ALCTT ⇌ Pyruvate + 2-Hydroxyethyl-ThPP in the cytosol. 2-Acetolactate pyruvate-lyase (carboxylating) (EC 2.2.1.6), no gene assigned.
- CoA + Pyruvate + Oxidizedferredoxin → CO2 + Acetyl-CoA + H+ + Reducedferredoxin in the cytosol. rxn05938 (EC 1.2.7.1), no gene assigned.
- Acetyl-CoA + Maltose → CoA + Acetyl-maltose in the cytosol. Acetyl-CoA:maltose O-acetyltransferase (EC 2.3.1.79), no gene assigned.
- Acetyl-CoA + Chloramphenicol → CoA + Chloramphenicol 3-acetate in the cytosol. Acetyl-CoA:chloramphenicol O3-acetyltransferase (EC 2.3.1.28), no gene assigned.
- Acetyl-CoA + beta-D-Galactoside → CoA + 6-Acetyl-beta-D-galactoside in the cytosol. Acyl-CoA:beta-D-galactoside 6-acetyltransferase (EC 2.3.1.18), no gene assigned.
- Acetyl-CoA + D-Glucose → CoA + 6-Acetyl-D-glucose in the cytosol. D-glucose O-acetyltransferase (EC 2.3.1.79), no gene assigned.
- 7 H+ + Sulfite + 3 Reducedferredoxin → 3 H2O + H2S + 3 Oxidizedferredoxin in the cytosol. Hydrogen-sulfide:ferredoxin oxidoreductase (EC 1.8.7.1), no gene assigned.
- 2 Oxidizedferredoxin + H2 → 2 H+ + 2 Reducedferredoxin in the cytosol. Reduced ferredoxin:H+ oxidoreductase (EC 1.12.7.2), no gene assigned.
- NADP + H+ + Reducedferredoxin ⇌ NADPH + Oxidizedferredoxin in the cytosol. Ferredoxin:NADP+ oxidoreductase (EC 1.18.1.2), no gene assigned.
- CO2 + H+ + Succinyl-CoA + Reducedferredoxin ⇌ CoA + 2-Oxoglutarate + Oxidizedferredoxin in the cytosol. 2-oxoglutarate synthase (rev) (EC 1.2.7.3), no gene assigned.
- 2-Oxoglutarate + 4-Hydroxy-L-glutamate ⇌ L-Glutamate + 4-Hydroxy-2-oxoglutarate in the cytosol. 4-Hydroxy-L-glutamate:2-oxoglutarate aminotransferase (EC 2.6.1.23, 2.6.1.1), no gene assigned.
- ATP + L-Glutamate + 10-Formyltetrahydrofolate → ADP + Phosphate + H+ + 10-Formyl-THF-L-glutamate in the cytosol. 10-Formyltetrahydrofolate:L-glutamate ligase (ADP-forming) (EC 6.3.2.12, 6.3.2.17), no gene assigned.
- ATP + L-Glutamate + 10-Formyl-THF-L-glutamate → ADP + Phosphate + H+ + 10-Formyl-THF-polyglutamate in the cytosol. 10-Formyltetrahydrofolyl L-glutamate:L-glutamate gamma-ligase (EC 6.3.2.17), no gene assigned.
- NADPH + CO2 + 2-Oxoglutarate → NADP + 2 H+ + Oxalosuccinate in the cytosol. Oxalosuccinate:NADP+ oxidoreductase (decarboxylating) (EC 1.1.1.42), no gene assigned.
- NADH + 2-Oxoglutarate + H+ → NAD + 2-Hydroxyglutarate in the cytosol. rxn11732 (EC 1.1.1.95), no gene assigned.
- CoA + 2-Oxobutyrate + Oxidizedferredoxin ⇌ CO2 + H+ + Propionyl-CoA + Reducedferredoxin in the cytosol. 2-oxobutanoate:ferredoxin 2-oxidoreductase (CoA-propionylating) (EC 1.2.7.1, 1.2.7.2), no gene assigned.
- 3 H2O + Selenide + 6 Oxidizedferredoxin ⇌ 6 H+ + Selenite + 6 Reducedferredoxin in the cytosol. Hydrogen-sulfide:ferredoxin oxidoreductase (EC 1.8.7.1), no gene assigned.
- AMP + Cytochrome c3+ + Selenite → 2 H+ + Cytochrome c2+ + Adenylylselenate in the cytosol. AMP,sulfite:(acceptor) oxidoreductase (EC 1.8.99.2), no gene assigned.
- 2 Cytochrome c2+ + Adenylylselenate → AMP + 2 Cytochrome c3+ + Selenite in the cytosol. AMP,sulfite:(acceptor) oxidoreductase (EC 1.8.99.2), no gene assigned.
- CoA + Pyruvate + FMN + H+ → CO2 + Acetyl-CoA + FMNH2 in the cytosol. PDH2 (EC 1.2.7.1), no gene assigned.
- 5-10-Methylenetetrahydrofolate + dUMP + FMNH2 ⇌ FMN + Tetrahydrofolate + dTMP in the cytosol. TMDSf (EC 2.1.1.45), no gene assigned.
- NAD + Tetrahydrofolate → NADH + 3 H+ + Folate in the cytosol. 5,6,7,8-Tetrahydrofolate:NAD+ oxidoreductase (EC 1.5.1.3), no gene assigned.
- NADP + Tetrahydrofolate → NADPH + 3 H+ + Folate in the cytosol. 5,6,7,8-Tetrahydrofolate:NADP+ oxidoreductase (EC 1.5.1.3), no gene assigned.
- H2O + Pyruvate + Glyceraldehyde3-phosphate → Phosphate + CO2 + 1-Deoxy-D-xylulose in the cytosol. Hypothetical enzyme, no gene assigned.
- L-Tyrosine + L-Cysteine + 1-Deoxy-D-xylulose → H2O + CO2 + NH3 + Pyruvate + 2 H+ + 4-Methyl-5--2-hydroxyethyl-thiazole + 4-Hydroxy-benzylalcohol in the cytosol. thiazole synthesis from xylulose, no gene assigned.
- Pyruvate + dCTP ⇌ Phosphoenolpyruvate + dCDP in the cytosol. rxn90004 (EC 2.7.1.40), no gene assigned.
- UDP + Phosphoenolpyruvate → Pyruvate + UTP in the cytosol. UTP:pyruvate O2-phosphotransferase (EC 2.7.1.40), no gene assigned.
- Pyruvate + TTP ⇌ Phosphoenolpyruvate + dTDP in the cytosol. rxn90005 (EC 2.7.1.40), no gene assigned.
- Phosphoenolpyruvate + IDP → Pyruvate + ITP in the cytosol. ITP:pyruvate O2-phosphotransferase (EC 2.7.1.40), no gene assigned.
- ITP + D-fructose-6-phosphate → IDP + D-fructose-1,6-bisphosphate in the cytosol. ITP:D-fructose-6-phosphate 1-phosphotransferase (EC 2.7.1.11), no gene assigned.
- AMP + ITP ⇌ ADP + IDP in the cytosol. adentylate kinase (ITP) (EC 2.7.4.3), no gene assigned.
- ITP + Sedoheptulose7-phosphate → IDP + Sedoheptulose 1,7-bisphosphate in the cytosol. ITP:Sedoheptulose 7-phosphate 1-phosphotransferase (EC 2.7.1.11), no gene assigned.
- UTP + D-fructose-6-phosphate → UDP + D-fructose-1,6-bisphosphate in the cytosol. UTP:D-fructose-6-phosphate 1-phosphotransferase (EC 2.7.1.11), no gene assigned.
- UTP + Sedoheptulose7-phosphate → UDP + Sedoheptulose 1,7-bisphosphate in the cytosol. UTP:Sedoheptulose 7-phosphate 1-phosphotransferase (EC 2.7.1.11), no gene assigned.
- UTP + N-Acetyl-D-glucosamine1-phosphate ⇌ PPi + UDP-N-acetyl-D-galactosamine in the cytosol. UDP-N-acetylglucosamine diphosphorylase (EC 2.7.7.23), no gene assigned.
- NAD + 4-Hydroxy-benzylalcohol ⇌ NADH + H+ + p-Hydroxybenzaldehyde in the cytosol. 4-hydroxy-benzyl-alcohol dehydrogenase, no gene assigned.
- 2-Oxobutyrate + 2-Hydroxyethyl-ThPP → TPP + 2-Aceto-2-hydroxybutanoate in the cytosol. (S)-2-Aceto-2-hydroxybutanoate pyruvate-lyase (carboxylating) (EC 2.2.1.6), no gene assigned.
- TPP + D-Xylulose5-phosphate ⇌ Glyceraldehyde3-phosphate + 2-(1,2-Dihydroxyethyl)-TPP in the cytosol. D-xylulose-5-phosphate:thiamin diphosphate (EC 2.2.1.1, 2.2.1.3), no gene assigned.
- TPP + Sedoheptulose7-phosphate ⇌ ribose-5-phosphate + 2-(1,2-Dihydroxyethyl)-TPP in the cytosol. D-Sedoheptulose-7-phosphate:thiamin diphosphate (EC 2.2.1.1), no gene assigned.
- CTP + Sedoheptulose7-phosphate → CDP + Sedoheptulose 1,7-bisphosphate in the cytosol. CTP:Sedoheptulose 7-phosphate 1-phosphotransferase (EC 2.7.1.11), no gene assigned.
- CTP + 1,2-didodecanoyl-sn-glycerol 3-phosphate ⇌ PPi + CDP-1,2-didodecanoylglycerol in the cytosol. CDP-diacylglycerol synthetase (n-C12:0) (EC 2.7.7.41), no gene assigned.
- Glycerol-3-phosphate + CDP-1,2-didodecanoylglycerol ⇌ CMP + Phosphatidylglycerophosphate didodecanoyl in the cytosol. Phosphatidylglycerol synthase (n-C12:0) (EC 2.7.8.5), no gene assigned.
- CTP + 1,2-ditetradecanoyl-sn-glycerol 3-phosphate ⇌ PPi + CDP-1,2-ditetradecanoylglycerol in the cytosol. CDP-diacylglycerol synthetase (n-C14:0) (EC 2.7.7.41), no gene assigned.
- Glycerol-3-phosphate + CDP-1,2-ditetradecanoylglycerol ⇌ CMP + Phosphatidylglycerophosphate ditetradecanoyl in the cytosol. Phosphatidylglycerol synthase (n-C14:0) (EC 2.7.8.5), no gene assigned.
- CTP + 1,2-ditetradec-7-enoyl-sn-glycerol 3-phosphate ⇌ PPi + CDP-1,2-ditetradec-7-enoylglycerol in the cytosol. CDP-diacylglycerol synthetase (n-C14:1) (EC 2.7.7.41), no gene assigned.
- Glycerol-3-phosphate + CDP-1,2-ditetradec-7-enoylglycerol ⇌ CMP + Phosphatidylglycerophosphate ditetradec-7-enoyl in the cytosol. Phosphatidylglycerol synthase (n-C14:1) (EC 2.7.8.5), no gene assigned.
- CTP + 1,2-dihexadecanoyl-sn-glycerol 3-phosphate ⇌ PPi + CDP-1,2-dihexadecanoylglycerol in the cytosol. CDP-diacylglycerol synthetase (n-C16:0) (EC 2.7.7.41), no gene assigned.
- Glycerol-3-phosphate + CDP-1,2-dihexadecanoylglycerol → CMP + Phosphatidylglycerophosphate dihexadecanoyl in the cytosol. Phosphatidylglycerol synthase (n-C16:0) (EC 2.7.8.5), no gene assigned.
- CTP + 1,2-dihexadec-9-enoyl-sn-glycerol 3-phosphate ⇌ PPi + CDP-1,2-dihexadec-9-enoylglycerol in the cytosol. CDP-diacylglycerol synthetase (n-C16:1) (EC 2.7.7.41), no gene assigned.
- Glycerol-3-phosphate + CDP-1,2-dihexadec-9-enoylglycerol ⇌ CMP + Phosphatidylglycerophosphate dihexadec-9-enoyl in the cytosol. Phosphatidylglycerol synthase (n-C16:1) (EC 2.7.8.5), no gene assigned.
- CTP + 1,2-dioctadecanoyl-sn-glycerol 3-phosphate ⇌ PPi + CDP-1,2-dioctadecanoylglycerol in the cytosol. CDP-diacylglycerol synthetase (n-C18:0) (EC 2.7.7.41), no gene assigned.
- Glycerol-3-phosphate + CDP-1,2-dioctadecanoylglycerol ⇌ CMP + Phosphatidylglycerophosphate dioctadecanoyl in the cytosol. Phosphatidylglycerol synthase (n-C18:0) (EC 2.7.8.5), no gene assigned.
- CTP + 1,2-dioctadec-11-enoyl-sn-glycerol 3-phosphate ⇌ PPi + CDP-1,2-dioctadec-11-enoylglycerol in the cytosol. CDP-diacylglycerol synthetase (n-C18:1) (EC 2.7.7.41), no gene assigned.
- Glycerol-3-phosphate + CDP-1,2-dioctadec-11-enoylglycerol ⇌ CMP + Phosphatidylglycerophosphate dioctadec-11-enoyl in the cytosol. Phosphatidylglycerol synthase (n-C18:1) (EC 2.7.8.5), no gene assigned.
- CTP + flavodoxin (reduced) ⇌ H2O + dCTP + flavodoxin (oxidized) in the cytosol. ribonucleoside-triphosphate reductase (CTP) (flavodoxin), no gene assigned.
- NADPH + H+ + flavodoxin (oxidized) ⇌ NADP + flavodoxin (reduced) in the cytosol. flavodoxin reductase (NADPH) (EC 1.18.1.2), no gene assigned.
- ATP + flavodoxin (reduced) ⇌ H2O + dATP + flavodoxin (oxidized) in the cytosol. ribonucleoside-triphosphate reductase (ATP) (flavodoxin), no gene assigned.
- H+ + dATP + 3-Phosphoglycerate ⇌ dADP + 1,3-Bisphospho-D-glycerate in the cytosol. rxn90003 (EC 2.7.2.3), no gene assigned.
- H+ + 3-Phosphoglycerate + dGTP ⇌ 1,3-Bisphospho-D-glycerate + dGDP in the cytosol. rxn90002 (EC 2.7.2.3), no gene assigned.
- CTP + Mevalonic acid → CDP + 5-phosphomevalonate in the cytosol. mevalonate kinase (ctp) (EC 2.7.1.36), no gene assigned.
- CTP + L-Cysteine + 4-phosphopantothenate → Phosphate + H+ + CDP + (R)-4'-Phosphopantothenoyl-L-cysteine in the cytosol. phosphopantothenate-cysteine ligase (EC 6.3.2.5), no gene assigned.
- CTP + 1,2-diisoheptadecanoyl-sn-glycerol 3-phosphate ⇌ PPi + CDP-1,2-diisoheptadecanoylglycerol in the cytosol. isoheptadecanoyl-phosphatidate cytidylyltransferase (EC 2.7.7.41), no gene assigned.
- Glycerol-3-phosphate + CDP-1,2-diisoheptadecanoylglycerol → CMP + Diisoheptadecanoylphosphatidylglycerophosphate in the cytosol. isoheptadecanoyl-CDPdiacylglycerol:sn-glycerol-3-phosphate 3-phosphatidyltransferase (EC 2.7.8.5), no gene assigned.
- CTP + 1,2-dianteisoheptadecanoyl-sn-glycerol 3-phosphate ⇌ PPi + CDP-1,2-dianteisoheptadecanoylglycerol in the cytosol. anteisoheptadecanoyl-phosphatidate cytidylyltransferase (EC 2.7.7.41), no gene assigned.
- Glycerol-3-phosphate + CDP-1,2-dianteisoheptadecanoylglycerol → CMP + Dianteisoheptadecanoylphosphatidylglycerophosphate in the cytosol. anteisoheptadecanoyl-CDPdiacylglycerol:sn-glycerol-3-phosphate 3-phosphatidyltransferase (EC 2.7.8.5), no gene assigned.
- CTP + 1,2-diisotetradecanoyl-sn-glycerol 3-phosphate ⇌ PPi + CDP-1,2-diisotetradecanoylglycerol in the cytosol. isotetradecanoyl-phosphatidate cytidylyltransferase (EC 2.7.7.41), no gene assigned.
- Glycerol-3-phosphate + CDP-1,2-diisotetradecanoylglycerol → CMP + Diisotetradecanoylphosphatidylglycerophosphate in the cytosol. isotetradecanoyl-CDPdiacylglycerol:sn-glycerol-3-phosphate 3-phosphatidyltransferase (EC 2.7.8.5), no gene assigned.
- CTP + 1,2-diisopentadecanoyl-sn-glycerol 3-phosphate ⇌ PPi + CDP-1,2-diisopentadecanoylglycerol in the cytosol. isopentadecanoyl-phosphatidate cytidylyltransferase (EC 2.7.7.41), no gene assigned.
- Glycerol-3-phosphate + CDP-1,2-diisopentadecanoylglycerol → CMP + Diisopentadecanoylphosphatidylglycerophosphate in the cytosol. isopentadecanoyl-CDPdiacylglycerol:sn-glycerol-3-phosphate 3-phosphatidyltransferase (EC 2.7.8.5), no gene assigned.
- CTP + 1,2-dianteisopentadecanoyl-sn-glycerol 3-phosphate ⇌ PPi + CDP-1,2-dianteisopentadecanoylglycerol in the cytosol. anteisopentadecanoyl-phosphatidate cytidylyltransferase (EC 2.7.7.41), no gene assigned.
- Glycerol-3-phosphate + CDP-1,2-dianteisopentadecanoylglycerol → CMP + Dianteisopentadecanoylphosphatidylglycerophosphate in the cytosol. anteisopentadecanoyl-CDPdiacylglycerol:sn-glycerol-3-phosphate 3-phosphatidyltransferase (EC 2.7.8.5), no gene assigned.
- CTP + 1,2-diisohexadecanoyl-sn-glycerol 3-phosphate ⇌ PPi + CDP-1,2-diisohexadecanoylglycerol in the cytosol. isohexadecanoyl-phosphatidate cytidylyltransferase (EC 2.7.7.41), no gene assigned.
- Glycerol-3-phosphate + CDP-1,2-diisohexadecanoylglycerol → CMP + Diisohexadecanoylphosphatidylglycerophosphate in the cytosol. isohexadecanoyl-CDPdiacylglycerol:sn-glycerol-3-phosphate 3-phosphatidyltransferase (EC 2.7.8.5), no gene assigned.
- D-glucose-6-phosphate ⇌ D-fructose-6-phosphate in the cytosol. D-Glucose-6-phosphate ketol-isomerase (EC 5.3.1.9), no gene assigned.
- H2O + Glycerophosphodiester → Alcohol + Glycerol-3-phosphate in the cytosol. Glycerophosphodiester glycerophosphohydrolase (EC 3.1.4.46), no gene assigned.
- Glycerol-3-phosphate + 0.1 Palmitoyl-CoA + 0.03 strcoa + 0.03 Myristoyl-CoA + 0.07 fa11coa + 0.17 fa12coa + 0.01 fa1coa + 0.2 fa3coa + 0.34 fa4coa + 0.05 fa6coa ⇌ CoA + 0.01 1ag3p_BS in the cytosol. G3POA_BS (EC 2.3.1.15), no gene assigned.
- Glycerol-3-phosphate + 0.1 Palmitoyl-CoA + 0.03 strcoa + 0.03 Myristoyl-CoA + 0.07 Iso-C17:0 CoA + 0.17 Anteiso-C17:0 CoA + 0.01 Iso-C14:0 CoA + 0.2 Iso-C15:0 CoA + 0.34 Anteiso-C15:0 CoA + 0.05 Iso-C16:0 CoA ⇌ CoA + 0.01 1ag3p_BS in the cytosol. glycerol-3-phosphate O-acyltransferase (EC 2.3.1.15), no gene assigned.
- Glycerol-3-phosphate + Dodecanoyl-ACP → ACP + 1-dodecanoyl-sn-glycerol 3-phosphate in the cytosol. glycerol-3-phosphate acyltransferase (C12:0) (EC 2.3.1.15), no gene assigned.
- Tetradecenoyl-ACP + 1-tetradec-7-enoyl-sn-glycerol 3-phosphate ⇌ ACP + 1,2-ditetradec-7-enoyl-sn-glycerol 3-phosphate in the cytosol. 1-tetradec-7-enoyl-sn-glycerol 3-phosphate O-acyltransferase (n-C14:1) (EC 2.3.1.51), no gene assigned.
- Octadecenoyl-ACP + 1-octadec-11-enoyl-sn-glycerol 3-phosphate ⇌ ACP + 1,2-dioctadec-11-enoyl-sn-glycerol 3-phosphate in the cytosol. 1-octadec-7-enoyl-sn-glycerol 3-phosphate O-acyltransferase (n-C18:1) (EC 2.3.1.51), no gene assigned.
- Glycerol-3-phosphate + Tetradecenoyl-ACP ⇌ ACP + 1-tetradec-7-enoyl-sn-glycerol 3-phosphate in the cytosol. glycerol-3-phosphate acyltransferase (C14:1) (EC 2.3.1.15), no gene assigned.
- Glycerol-3-phosphate + Octadecenoyl-ACP ⇌ ACP + 1-octadec-11-enoyl-sn-glycerol 3-phosphate in the cytosol. glycerol-3-phosphate acyltransferase (C18:1) (EC 2.3.1.15), no gene assigned.
- H2O + 1-octadec-11-enoyl-sn-glycerol 3-phosphate → H+ + Glycerol-3-phosphate + octadecenoate in the cytosol. Lysophospholipase L1 (2-acylglycerophosphotidate, n-C18:1) (periplasm) (EC 3.1.1.5), no gene assigned.
- Glycerol-3-phosphate + Myristoyl-ACP → ACP + 1-tetradecanoyl-sn-glycerol 3-phosphate in the cytosol. glycerol-3-phosphate acyltransferase (C14:0) (EC 2.3.1.15), no gene assigned.
- Myristoyl-ACP + 1-tetradecanoyl-sn-glycerol 3-phosphate → ACP + 1,2-ditetradecanoyl-sn-glycerol 3-phosphate in the cytosol. 1-tetradecanoyl-sn-glycerol 3-phosphate O-acyltransferase (n-C14:0) (EC 2.3.1.51), no gene assigned.
- H2O + 1-tetradecanoyl-sn-glycerol 3-phosphate → H+ + Glycerol-3-phosphate + Myristic acid in the cytosol. Lysophospholipase L1 (2-acylglycerophosphotidate, n-C14:0) (periplasm) (EC 3.1.1.5), no gene assigned.
- Glycerol-3-phosphate + Palmitoyl-ACP → ACP + 1-hexadecanoyl-sn-glycerol 3-phosphate in the cytosol. glycerol-3-phosphate acyltransferase (C16:0) (EC 2.3.1.15), no gene assigned.
- Palmitoyl-ACP + 1-hexadecanoyl-sn-glycerol 3-phosphate → ACP + 1,2-dihexadecanoyl-sn-glycerol 3-phosphate in the cytosol. 1-hexadecanoyl-sn-glycerol 3-phosphate O-acyltransferase (n-C16:0) (EC 2.3.1.51), no gene assigned.
- H2O + 1-hexadecanoyl-sn-glycerol 3-phosphate → H+ + Glycerol-3-phosphate + Palmitate in the cytosol. Lysophospholipase L1 (2-acylglycerophosphotidate, n-C16:0) (periplasm) (EC 3.1.1.5), no gene assigned.
- Glycerol-3-phosphate + Hexadecenoyl-ACP → ACP + 1-hexadec-9-enoyl-sn-glycerol 3-phosphate in the cytosol. glycerol-3-phosphate acyltransferase (C16:1) (EC 2.3.1.15), no gene assigned.
- Hexadecenoyl-ACP + 1-hexadec-9-enoyl-sn-glycerol 3-phosphate → ACP + 1,2-dihexadec-9-enoyl-sn-glycerol 3-phosphate in the cytosol. 1-hexadec-7-enoyl-sn-glycerol 3-phosphate O-acyltransferase (n-C16:1) (EC 2.3.1.51), no gene assigned.
- H2O + 1-hexadec-9-enoyl-sn-glycerol 3-phosphate → H+ + Glycerol-3-phosphate + hexadecenoate in the cytosol. Lysophospholipase L1 (2-acylglycerophosphotidate, n-C16:1) (periplasm) (EC 3.1.1.5), no gene assigned.
- Glycerol-3-phosphate + Octadecanoyl-ACP → ACP + 1-octadecanoyl-sn-glycerol 3-phosphate in the cytosol. glycerol-3-phosphate acyltransferase (C18:0) (EC 2.3.1.15), no gene assigned.
- Octadecanoyl-ACP + 1-octadecanoyl-sn-glycerol 3-phosphate → ACP + 1,2-dioctadecanoyl-sn-glycerol 3-phosphate in the cytosol. 1-octadecanoyl-sn-glycerol 3-phosphate O-acyltransferase (n-C18:0) (EC 2.3.1.51), no gene assigned.
- H2O + 1-octadecanoyl-sn-glycerol 3-phosphate → H+ + Glycerol-3-phosphate + ocdca in the cytosol. Lysophospholipase L1 (2-acylglycerophosphotidate, n-C18:0) (periplasm) (EC 3.1.1.5), no gene assigned.
- Glycerol-3-phosphate + Palmitoyl-CoA → CoA + 1-hexadecanoyl-sn-glycerol 3-phosphate in the cytosol. palmitoyl-glycerol-3-phosphate O-acyltransferase (EC 2.3.1.15), no gene assigned.
- Palmitoyl-CoA + 1-hexadecanoyl-sn-glycerol 3-phosphate → CoA + 1,2-dihexadecanoyl-sn-glycerol 3-phosphate in the cytosol. palmitoyl-1-acylglycerol-3-phosphate O-acyltransferase (EC 2.3.1.51), no gene assigned.
- Glycerol-3-phosphate + Myristoyl-CoA → CoA + 1-tetradecanoyl-sn-glycerol 3-phosphate in the cytosol. myristoyl-glycerol-3-phosphate O-acyltransferase (EC 2.3.1.15), no gene assigned.
- Myristoyl-CoA + 1-tetradecanoyl-sn-glycerol 3-phosphate → CoA + 1,2-ditetradecanoyl-sn-glycerol 3-phosphate in the cytosol. myristoyl-1-acylglycerol-3-phosphate O-acyltransferase (EC 2.3.1.51), no gene assigned.
- Glycerol-3-phosphate + fa11coa → CoA + 1-isoheptadecanoyl-sn-glycerol 3-phosphate in the cytosol. isoheptadecanoyl-glycerol-3-phosphate O-acyltransferase (EC 2.3.1.15), no gene assigned.
- fa11coa + 1-isoheptadecanoyl-sn-glycerol 3-phosphate → CoA + 1,2-diisoheptadecanoyl-sn-glycerol 3-phosphate in the cytosol. isoheptadecanoyl-1-acylglycerol-3-phosphate O-acyltransferase (EC 2.3.1.51), no gene assigned.
- Glycerol-3-phosphate + fa12coa → CoA + 1-anteisoheptadecanoyl-sn-glycerol 3-phosphate in the cytosol. anteisoheptadecanoyl-glycerol-3-phosphate O-acyltransferase (EC 2.3.1.15), no gene assigned.
- fa12coa + 1-anteisoheptadecanoyl-sn-glycerol 3-phosphate → CoA + 1,2-dianteisoheptadecanoyl-sn-glycerol 3-phosphate in the cytosol. anteisoheptadecanoyl-1-acylglycerol-3-phosphate O-acyltransferase (EC 2.3.1.51), no gene assigned.
- Glycerol-3-phosphate + fa1coa → CoA + 1-isotetradecanoyl-sn-glycerol 3-phosphate in the cytosol. isotetradecanoyl-glycerol-3-phosphate O-acyltransferase (EC 2.3.1.15), no gene assigned.
- fa1coa + 1-isotetradecanoyl-sn-glycerol 3-phosphate → CoA + 1,2-diisotetradecanoyl-sn-glycerol 3-phosphate in the cytosol. isotetradecanoyl-1-acylglycerol-3-phosphate O-acyltransferase (EC 2.3.1.51), no gene assigned.
- Glycerol-3-phosphate + fa3coa → CoA + 1-isopentadecanoyl-sn-glycerol 3-phosphate in the cytosol. isopentadecanoyl-glycerol-3-phosphate O-acyltransferase (EC 2.3.1.15), no gene assigned.
- fa3coa + 1-isopentadecanoyl-sn-glycerol 3-phosphate → CoA + 1,2-diisopentadecanoyl-sn-glycerol 3-phosphate in the cytosol. isopentadecanoyl-1-acylglycerol-3-phosphate O-acyltransferase (EC 2.3.1.51), no gene assigned.
- Glycerol-3-phosphate + fa4coa → CoA + 1-anteisopentadecanoyl-sn-glycerol 3-phosphate in the cytosol. anteisopentadecanoyl-glycerol-3-phosphate O-acyltransferase (EC 2.3.1.15), no gene assigned.
- fa4coa + 1-anteisopentadecanoyl-sn-glycerol 3-phosphate → CoA + 1,2-dianteisopentadecanoyl-sn-glycerol 3-phosphate in the cytosol. anteisopentadecanoyl-1-acylglycerol-3-phosphate O-acyltransferase (EC 2.3.1.51), no gene assigned.
- Glycerol-3-phosphate + fa6coa → CoA + 1-isohexadecanoyl-sn-glycerol 3-phosphate in the cytosol. isohexadecanoyl-glycerol-3-phosphate O-acyltransferase (EC 2.3.1.15), no gene assigned.
- fa6coa + 1-isohexadecanoyl-sn-glycerol 3-phosphate → CoA + 1,2-diisohexadecanoyl-sn-glycerol 3-phosphate in the cytosol. isohexadecanoyl-1-acylglycerol-3-phosphate O-acyltransferase (EC 2.3.1.51), no gene assigned.
- ATP + CoA + H+ + ocdca → PPi + AMP + strcoa in the cytosol. fatty-acid-CoA ligase (octadecanoate transport via vectoral Co-A coupling) (EC 6.2.1.3), no gene assigned.
- strcoa + 1-octadecanoyl-sn-glycerol 3-phosphate → CoA + 1,2-dioctadecanoyl-sn-glycerol 3-phosphate in the cytosol. stearoyl-1-acylglycerol-3-phosphate O-acyltransferase (EC 2.3.1.51), no gene assigned.
- ATP + CoA + H+ + hexadecenoate → PPi + AMP + Hexadecenoyl-CoA in the cytosol. fatty-acid-CoA ligase (hexadecenoate transport via vectoral Co-A coupling) (EC 6.2.1.3), no gene assigned.
- ATP + CoA + H+ + octadecenoate → PPi + AMP + Octadecenoyl-CoA in the cytosol. fatty-acid-CoA ligase (octadecenoate transport via vectoral Co-A coupling) (EC 6.2.1.3), no gene assigned.
- H2O + 1-tetradec-7-enoyl-sn-glycerol 3-phosphate → H+ + Glycerol-3-phosphate + tetradecenoate in the cytosol. Lysophospholipase L1 (2-acylglycerophosphotidate, n-C14:1) (periplasm) (EC 3.1.1.5), no gene assigned.
- ATP + CoA + H+ + tetradecenoate → PPi + AMP + Tetradecenoyl-CoA in the cytosol. fatty-acid-CoA ligase (tetradecenoate transport via vectoral Co-A coupling) (EC 6.2.1.3), no gene assigned.
- Dodecanoyl-ACP + 1-dodecanoyl-sn-glycerol 3-phosphate → ACP + 1,2-didodecanoyl-sn-glycerol 3-phosphate in the cytosol. 1-tetradecanoyl-sn-glycerol 3-phosphate O-acyltransferase (n-C12:0) (EC 2.3.1.51), no gene assigned.
- H2O + 1-dodecanoyl-sn-glycerol 3-phosphate → H+ + Glycerol-3-phosphate + ddca in the cytosol. Lysophospholipase L1 (2-acylglycerophosphotidate, n-C12:0) (periplasm) (EC 3.1.1.5), no gene assigned.
- ATP + CoA + H+ + ddca → PPi + AMP + Lauroyl-CoA in the cytosol. fatty-acid-CoA ligase (dodecanoate transport via vectoral Co-A coupling) (EC 6.2.1.3), no gene assigned.
- H2O + Glycerone-phosphate → Phosphate + H+ + Glycerone in the cytosol. Glycerone phosphate phosphohydrolase (alkaline optimum) (EC 3.1.3.1), no gene assigned.
- H2O + sn-glycero-3-Phospho-1-inositol → Glycerol-3-phosphate + L-Inositol in the cytosol. sn-Glycero-3-phospho-1-inositol glycerophosphohydrolase (EC 3.1.4.44, 3.1.4.46), no gene assigned.
- H2O + Arylsulfate → Sulfate + H+ + Phenol in the cytosol. Phenol sulfate sulfohydrolase (EC 3.1.6.1), no gene assigned.
- H2O + S-Ribosylhomocysteine → D-Ribose + Homocysteine in the cytosol. S-(5-deoxy-D-ribos-5-yl)-L-homocysteine homocysteine-lyase (EC 4.4.1.21), no gene assigned.
- H2O + Nebularine ⇌ D-Ribose + Purine in the cytosol. N-D-ribosylpurine ribohydrolase (EC 3.2.2.1), no gene assigned.
- Phosphate + H+ + Nebularine ⇌ Purine + Ribose 1-phosphate in the cytosol. Purine nucleoside:orthophosphate ribosyltransferase (EC 2.4.2.1), no gene assigned.
- Phosphate + N-D-Ribosylpyrimidine ⇌ Pyrimidine + Ribose 1-phosphate in the cytosol. Pyrimidine-nucleoside:orthophosphate alpha-D-ribosyltransferase (EC 2.4.2.2), no gene assigned.
- H2O + Lactose-6-phosphate → Phosphate + H+ + LACT in the cytosol. Lactose 6-phosphate galactohydrolase (EC 3.2.1.23), no gene assigned.
- H2O + LACT → D-Glucose + Galactose in the cytosol. Lactose galactohydrolase (EC 3.2.1.108, 3.2.1.23), no gene assigned.
- Maltose + Maltohexaose ⇌ D-Glucose + Maltoheptaose in the cytosol. Amylomaltase (maltohexaose) (EC 2.4.1.25), no gene assigned.
- ATP + D-Glucose → ADP + beta-D-Glucose 6-phosphate in the cytosol. Glucokinase (EC 2.7.1.2), no gene assigned.
- H2O + alpha-Methyl-D-glucoside ⇌ D-Glucose + Methanol in the cytosol. beta-glucosidase (methyl-alpha-D-glucoside) (EC 3.2.1.21), no gene assigned.
- H2O + beta-Methylglucoside ⇌ D-Glucose + Methanol in the cytosol. beta-glucosidase (EC 3.2.1.21), no gene assigned.
- beta D-Galactose ⇌ Galactose in the cytosol. aldose-1-epimerase (EC 5.1.3.3), no gene assigned.
- NADH + H+ + 2-Butenoate → NAD + Butyrate in the cytosol. butanoate:NAD+ delta2-oxidoreductase (EC 1.3.1.31), no gene assigned.
- NAD + Dihydrolipoamide ⇌ NADH + H+ + Lipoamide in the cytosol. Dihydrolipoamide:NAD+ oxidoreductase (EC 1.8.1.4), no gene assigned.
- H2O + Brachiose → 2 D-Glucose in the cytosol. Isomaltose 6-alpha-D-glucanohydrolase (EC 3.2.1.10), no gene assigned.
- NADPH + H+ + 5-Dehydroshikimate → NADP + Shikimate in the cytosol. Shikimate:NADP+ 5-oxidoreductase (EC 1.1.1.25), no gene assigned.
- H2O + 3-Lysolecithin → Carboxylic acid + H+ + Glycerophosphocholine in the cytosol. 2-Acyl-sn-glycero-3-phosphocholine acylhydrolase (EC 3.1.1.5), no gene assigned.
- H2O + Galactosylglycerol → Glycerol + Galactose in the cytosol. Galactosylglycerol galactohydrolase (EC 3.2.1.23), no gene assigned.
- H2O + Digalactosylceramide → Galactose + Cerebroside in the cytosol. Digalactosylceramide galactohydrolase (EC 3.2.1.22), no gene assigned.
- H2O + N-Acetylmuramoyl-Ala ⇌ L-Alanine + N-Acetyl-D-muramoate in the cytosol. N-Acetylmuramoyl-Ala amidohydrolase (EC 3.5.1.28), no gene assigned.
- H2O + N-Acetylmuramoyl-Ala ⇌ L-Alanine + N-Acetylmuramate in the cytosol. N-Acetylmuramoyl-Ala amidohydrolase (EC 3.5.1.28), no gene assigned.
- H2O + Globoside → N-Acetyl-D-chondrosamine + Trihexosylceramide in the cytosol. Trihexosylceramide N-acetylhexosaminohydrolase (EC 3.2.1.52), no gene assigned.
- H2O + 1-Alkenylglycerophosphocholine → H+ + Glycerophosphocholine + Alkenate in the cytosol. 1-(1-Alkenyl)-sn-glycero-3-phosphocholine acylhydrolase (EC 3.1.1.5), no gene assigned.
- H2O + ATP + Selenomethionine ⇌ Phosphate + PPi + Se-Adenosylselenomethionine in the cytosol. ATP:L-methione S-adenosyltransferase (EC 2.5.1.6), no gene assigned.
- NAD + 5beta-Cholestane-3alpha,7alpha,26-triol ⇌ NADH + H+ + 3alpha,7alpha-Dihydroxy-5beta-cholestan-26-al in the cytosol. rxn03282 (EC 1.1.1.1), no gene assigned.
- H2O + Selenocystathionine ⇌ NH3 + 2-Oxobutyrate + Selenocysteine in the cytosol. Selenocystathionine Lysteine-lyase (deaminating) (EC 4.4.1.1), no gene assigned.
- 2 H2O + 4 H+ + Bilirubin-bisglucuronoside → 2 Glucuronate + D-Urobilinogen in the cytosol. Bilirubin beta-diglucuronide glucuronosohydrolase (EC 3.2.1.31), no gene assigned.
- 2 H2O + 6 H+ + Bilirubin-bisglucuronoside + Donor ⇌ 2 Glucuronate + D-Urobilinogen + Oxidized donor in the cytosol. Bilirubin beta-diglucuronide glucuronosohydrolase (EC 1.-.-.-, 3.2.1.31), no gene assigned.
- ATP + NH3 + Undecaprenyl-diphospho-N-acetylmuramoyl--N-acetylglucosamine-L-ala-D-glu-meso-2-6-diaminopimeloyl-D-ala-D-ala → ADP + Phosphate + H+ + Undecaprenyl-diphospho-N-acetylmuramoyl-(N-acetylglucosamine)-L-alanyl-D-glutaminyl-meso-2,6-diaminopimeloyl-D-alanyl-D-alanine in the cytosol. Undecaprenyl-diphospho-N-acetylmuramoyl-(N-acetylglucosamine)- (EC 6.3.1.2), no gene assigned.
- H2O + GA1 → Galactose + GA2 in the cytosol. Gal-beta1->3GalNAc-beta1->4Gal-beta1->4Glc-beta1->1'Cer (EC 3.2.1.23), no gene assigned.
- H2O + GA2 → N-Acetyl-D-chondrosamine + LacCer in the cytosol. beta-D-Galactosyl-1,4-beta-D-glucosylceramide (EC 3.2.1.52), no gene assigned.
- trans-3-Chloro-2-propene-1-ol → 2 H+ + 3-Chloroallyl aldehyde in the cytosol. rxn03548 (EC 1.1.1.1), no gene assigned.
- cis-3-Chloro-2-propene-1-ol → 2 H+ + 3-Chloroallyl aldehyde in the cytosol. rxn03549 (EC 1.1.1.1), no gene assigned.
- H2O + 2-Hydroxy-5-methyl-cis,cis-muconic semialdehyde → Formate + H+ + 2-Oxohex-trans-4-enoate in the cytosol. 2-Hydroxy-5-methyl-cis,cis-muconic semialdehyde formylhydrolase (EC 3.7.1.9), no gene assigned.
- H2O + Formyl-L-methionyl peptide ⇌ Formate + H+ + Methionyl peptide in the cytosol. Formyl-L-methionyl peptide amidohydrolase (EC 3.5.1.88), no gene assigned.
- Isopentenyldiphosphate + all-trans-Hexaprenyl diphosphate → PPi + all-trans-Heptaprenyl diphosphate in the cytosol. trans-hexaprenyltranstransferase (EC 2.5.1.30), no gene assigned.
- Isopentenyldiphosphate + all-trans-Heptaprenyl diphosphate → PPi + Farnesylfarnesylgeraniol in the cytosol. rxn12008 (EC 2.5.1.-), no gene assigned.
- Isopentenyldiphosphate + Farnesylfarnesylgeraniol → PPi + Solanesyl diphosphate in the cytosol. (E)-octaprenyl-diphosphate:isopentenyl-diphosphate (EC 2.5.1.11), no gene assigned.
- Isopentenyldiphosphate + Solanesyl diphosphate → PPi + all trans Decaprenyl diphosphate in the cytosol. (E)-nonaprenyl-diphosphate:isopentenyl-diphosphatenonaprenyltranstransferase (EC 2.5.1.-), no gene assigned.
- Isopentenyldiphosphate + all trans Decaprenyl diphosphate → PPi + Bactoprenyl diphosphate in the cytosol. di-trans,poly-cis-decaprenyl-diphosphate:isopentenyl-diphosphate (EC 2.5.1.31), no gene assigned.
- Undecaprenyl-diphospho-N-acetylmuramoyl--N-acetylglucosamine-L-ala-D-glu-meso-2-6-diaminopimeloyl-D-ala-D-ala + two linked disacharide pentapeptide murein units (uncrosslinked, middle of chain) ⇌ Bactoprenyl diphosphate + three linked disacharide pentapeptide murein units (uncrosslinked, middle of chain) in the cytosol. murein polymerizing transglycosylase 2 (three linked units), no gene assigned.
- three linked disacharide pentapeptide murein units (uncrosslinked, middle of chain) ⇌ 2 D-Alanine + three disacharide linked murein units (pentapeptide crosslinked tetrapeptide (A2pm->D-ala) tetrapeptide corsslinked tetrapeptide (A2pm->D-ala)) (middle of chain) in the cytosol. murein crosslinking transpeptidase 1A:(A2pm->D-ala) (periplasm), no gene assigned.
- H2O + two disacharide linked murein units, pentapeptide crosslinked tetrapeptide (A2pm->D-ala) (middle of chain) ⇌ D-Alanine + two disacharide linked murein units, tetrapeptide corsslinked tetrapeptide (A2pm->D-ala) (middle of chain) in the cytosol. murein D,D-carboxypeptidase (murein5px4p) (periplasm) (EC 3.4.16.4), no gene assigned.
- H2O + three disacharide linked murein units (pentapeptide crosslinked tetrapeptide (A2pm->D-ala) tetrapeptide corsslinked tetrapeptide (A2pm->D-ala)) (middle of chain) ⇌ D-Alanine + three disacharide linked murein units (tetrapeptide crosslinked tetrapeptide (A2pm->D-ala) & tetrapeptide corsslinked tetrapeptide (A2pm->D-ala)) (middle of chain) in the cytosol. murein D,D-carboxypeptidase (murein5px4px4p) (periplasm) (EC 3.4.16.4), no gene assigned.